Systemic lupus erythematosus - Mus musculus (house mouse)
KEGG pathway mmu05322
Organism: Mus musculus (house mouse) (Eukaryotes > Animals > Mammals > Rodents)
Class: Human Diseases > Immune disease

Systemic lupus erythematosus (SLE) is a prototypic autoimmune disease characterised by the production of IgG autoantibodies that are specific for self-antigens, such as DNA, nuclear proteins and certain cytoplasmic components, in association with a diverse array of clinical manifestations. The primary pathological findings in patients with SLE are those of inflammation, vasculitis, immune complex deposition, and vasculopathy. Immune complexes comprising autoantibody and self-antigen is deposited particulary in the renal glomeruli and mediate a systemic inflammatory response by activating complement or via Fc{gamma}R-mediated neutrophil and macrophage activation. Activation of complement (C5) leads to injury both through formation of the membrane attack complex (C5b-9) or by generation of the anaphylatoxin and cell activator C5a. Neutrophils and macrophages cause tissue injury by the release of oxidants and proteases.

Interactions and regulation
  Key: -> activation, -| inhibition, => induced expression, =| repressed expression, --- binding, -+- dissociation, ..> indirect effect, -/- lost interaction, ... state change.
  the complex of C1s2/C1s1 + C1qa/C1qb/C1qc + C1ra -> the complex of C4b + C2
  the complex of C4b + C2 -> C3
  Cd80/Cd86 -> Cd28
  Cd40lg -> Cd40

Genes
  H2ab1 (100039319): histone H2A [K11251]
  H4c17 (100041230): histone H4 [K11254]
  H2al2b (100042840): histone variant H2al2-like [K11251]
  H2al1a (100042922): histone H2A-like 1 [K11251]
  H2al1b (100042927): histone cluster 2 family member [K11251]
  H2al1c (100042929): histone cluster 2 family member [K11251]
  H2al1d (100042931): histone cluster 2 family member [K11251]
  H2al1f (100042939): histone cluster 2 family member [K11251]
  H2al1g (100042943): histone cluster 2 family member [K11251]
  H2al1h (100042944): histone cluster 2 family member [K11251]
  H2al1i (100042946): histone cluster 2 family member [K11251]
  H2-Ea (100504404): histocompatibility 2, class II antigen E alpha [K06752]
  Gm6749 (105242736): histone H3.3A-like [K11253]
  Actn1 (109711): alpha-actinin-1 isoform 1 [K05699]
  C7 (109828): complement component C7 precursor [K03996]
  C8b (110382): complement component C8 beta chain isoform 1 preproprotein [K03998]
  Gm47655 (115488119): histone H3.3A-like [K11253]
  Gm44180 (115490335): histone H3.3A-like [K11253]
  C1qa (12259): complement C1q subcomponent subunit A precursor [K03986]
  C1qb (12260): complement C1q subcomponent subunit B precursor [K03987]
  C1qc (12262): complement C1q subcomponent subunit C precursor [K03988]
  C2 (12263): complement C2 preproprotein [K01332; EC 3.4.21.43]
  C3 (12266): complement C3 preproprotein [K03990]
  C4b (12268): complement C4-B precursor [K03989]
  C6 (12274): complement component C6 precursor [K03995]
  C9 (12279): complement component C9 isoform 1 precursor [K04000]
  Cd28 (12487): T-cell-specific surface glycoprotein CD28 precursor [K06470]
  Cd80 (12519): T-lymphocyte activation antigen CD80 precursor [K05412]
  Cd86 (12524): T-lymphocyte activation antigen CD86 precursor [K05413]
  Ctsg (13035): cathepsin G preproprotein [K01319; EC 3.4.21.20]
  Fcgr1 (14129): high affinity immunoglobulin gamma Fc receptor I precursor [K06498]
  Fcgr3 (14131): low affinity immunoglobulin gamma Fc region receptor III isoform 2 precursor [K06472]
  Grin2a (14811): glutamate receptor ionotropic, NMDA 2A precursor [K05209]
  Grin2b (14812): glutamate receptor ionotropic, NMDA 2B precursor [K05210]
  H2-Aa (14960): histocompatibility 2, class II antigen A, alpha precursor [K06752]
  H2-Ab1 (14961): histocompatibility 2, class II antigen A, beta 1 precursor [K06752]
  H2-Eb1 (14969): H-2 class II histocompatibility antigen, I-E beta chain precursor [K06752]
  H2-DMa (14998): class II histocompatibility antigen, M alpha chain precursor [K06752]
  H2-DMb1 (14999): class II histocompatibility antigen, M beta 1 chain precursor [K06752]
  H2-DMb2 (15000): histocompatibility 2, class II, locus Mb2 precursor [K06752]
  H2-Oa (15001): histocompatibility 2, O region alpha locus precursor [K06752]
  H2-Ob (15002): histocompatibility 2, O region beta locus precursor [K06752]
  H3c14 (15077): histone H3.2 [K11253]
  H3f3a (15078): histone H3.3 [K11253]
  H3f3b (15081): histone H3.3 [K11253]
  Hc (15139): complement C5 preproprotein [K03994]
  H2ac18 (15267): histone H2A type 2-A [K11251]
  H2ax (15270): histone H2AX [K11251]
  Ifng (15978): interferon gamma precursor [K04687]
  Il10 (16153): interleukin-10 precursor [K05443]
  Snrpb (20638): small nuclear ribonucleoprotein-associated protein B isoform 1 [K11086]
  Snrpd1 (20641): small nuclear ribonucleoprotein Sm D1 [K11087]
  Trim21 (20821): E3 ubiquitin-protein ligase TRIM21 [K10651; EC 2.3.2.27]
  Ro60 (20822): RNA-binding protein Ro60 [K11089]
  Ssb (20823): lupus La protein homolog isoform a [K11090]
  Tnf (21926): tumor necrosis factor isoform 1 [K03156]
  Cd40 (21939): tumor necrosis factor receptor superfamily member 5 isoform 1 precursor [K03160]
  Cd40lg (21947): CD40 ligand [K03161]
  C8a (230558): complement component C8 alpha chain isoform 1 preproprotein [K03997]
  H2aj (232440): histone H2A.J [K11251]
  H2al1j (236663): histone cluster 2 family member [K11251]
  Fcgr4 (246256): low affinity immunoglobulin gamma Fc region receptor III-A precursor [K06463]
  H3c7 (260423): histone H3.2 [K11253]
  Macroh2a1 (26914): core histone macro-H2A.1 isoform 3 [K11251]
  C1s2 (317677): complement C1s-1 subcomponent precursor [K01331; EC 3.4.21.42]
  H3c3 (319148): histone H3.2 [K11253]
  H3c4 (319149): histone H3.2 [K11253]
  H3c2 (319150): histone H3.2 [K11253]
  H3c6 (319151): histone H3.2 [K11253]
  H3c10 (319152): histone H3.1 [K11253]
  H3c11 (319153): histone H3.1 [K11253]
  H3c13 (319154): histone H3.2 [K11253]
  H4c3 (319155): histone H4 [K11254]
  H4c4 (319156): histone H4 [K11254]
  H4c6 (319157): histone H4 [K11254]
  H4c9 (319158): histone H4 [K11254]
  H4c11 (319159): histone H4 [K11254]
  H4c12 (319160): histone H4 [K11254]
  H4c18 (319161): histone H4 [K11254]
  H2ac25 (319162): histone H2A type 3 [K11251]
  H2ac1 (319163): histone cluster 1, H2aa [K11251]
  H2ac6 (319164): histone H2A type 1-C [K11251]
  H2ac7 (319165): histone H2A type 1-D [K11251]
  H2ac8 (319166): histone H2A type 1-E [K11251]
  H2ac11 (319167): histone H2A type 1-G [K11251]
  H2ac12 (319168): histone H2A type 1-H [K11251]
  H2ac15 (319169): histone H2A type 1-K [K11251]
  H2ac22 (319170): histone H2A type 1-N [K11251]
  H2ac24 (319171): histone H2A type 1-P [K11251]
  H2ac4 (319172): histone H2A type 1-B [K11251]
  H2ac10 (319173): histone H2A type 1-F [K11251]
  H2ac20 (319176): histone H2A type 2-C [K11251]
  H2bc1 (319177): histone H2B type 1-A [K11252]
  H2bc3 (319178): histone H2B type 1-B [K11252]
  H2bc6 (319179): histone H2B type 1-C/E/G [K11252]
  H2bc7 (319180): histone H2B type 1-F/J/L [K11252]
  H2bc8 (319181): histone H2B type 1-C/E/G [K11252]
  H2bc9 (319182): histone H2B type 1-H [K11252]
  H2bc11 (319183): histone H2B type 1-F/J/L [K11252]
  H2bc12 (319184): histone H2B type 1-K [K11252]
  H2bc13 (319185): histone H2B type 1-F/J/L [K11252]
  H2bc14 (319186): histone H2B type 1-M [K11252]
  H2bc15 (319187): histone H2B type 1-F/J/L [K11252]
  H2bc22 (319188): histone H2B type 1-P isoform 2 [K11252]
  H2bc18 (319189): histone H2B type 2-B [K11252]
  H2bc21 (319190): histone H2B type 2-E [K11252]
  H2ac13 (319191): histone H2A type 1-I [K11251]
  H2ac19 (319192): histone H2A type 2-A [K11251]
  H4c16 (320332): histone H4 [K11254]
  H4c1 (326619): histone H4 [K11254]
  H4c2 (326620): histone H4 [K11254]
  H2al1o (333452): uncharacterized protein LOC333452 [K11251]
  H3c1 (360198): histone H3.1 [K11253]
  H2-Eb2 (381091): histocompatibility 2, class II antigen E beta2 [K06752]
  H2bc26 (382522): histone H2B type 3-B [K11252]
  H3f4 (382523): uncharacterized protein LOC382523 [K11253]
  H2al3 (385317): uncharacterized protein LOC385317 [K11251]
  H2al1n (385328): uncharacterized protein LOC385328 [K11251]
  Macroh2a2 (404634): core histone macro-H2A.2 [K11251]
  Elane (50701): neutrophil elastase precursor [K01327; EC 3.4.21.37]
  C1s1 (50908): complement C1s-1 subcomponent precursor [K01331; EC 3.4.21.42]
  C1ra (50909): complement C1r-A subcomponent precursor [K01330; EC 3.4.21.41]
  H2az1 (51788): histone H2A.Z isoform 1 [K11251]
  H2al1k (547154): histone cluster 2 family member [K11251]
  H2al1e (547160): histone cluster 2 family member [K11251]
  H2al2c (547210): histone variant H2al2-like [K11251]
  Actn4 (60595): alpha-actinin-4 isoform 1 [K05699]
  H2ac21 (621893): histone H2A type 2-B [K11251]
  H2ab2 (624153): histone H2A [K11251]
  H2ab3 (624957): H2A histone family, member B3 [K11251]
  C4a (625018): complement C4A (Rodgers blood group) [K03989]
  H3f3c (625328): uncharacterized protein LOC625328 [K11253]
  H2ac23 (665433): histone H2A type 1-O [K11251]
  H2bc23 (665596): H2b histone family, member A isoform 2 [K11252]
  H2bc24 (665622): histone cluster 1 H2br isoform 2 [K11252]
  H3f5 (667250): uncharacterized protein LOC667250 [K11253]
  C1rb (667277): complement C1r-B subcomponent precursor [K01330; EC 3.4.21.41]
  Snrpd3 (67332): small nuclear ribonucleoprotein Sm D3 [K11088]
  H2bc4 (68024): histone H2B type 1-C/E/G [K11252]
  H2al2a (68231): histone H2A-Bbd type 1 [K11251]
  C8g (69379): complement component C8 gamma chain isoform 1 precursor [K03999]
  H2bl1 (69382): histone H2B variant L1 [K11252]
  H4c8 (69386): histone H4 [K11254]
  H2bw2 (69389): histone variant H2bl2 [K11252]
  H2al1m (76383): histone variant H2al1 [K11251]
  H2az2 (77605): histone H2A.V isoform 1 [K11251]
  H2bc27 (78303): H2B.U histone 2 [K11252]
  H3c15 (97114): histone H3.2 [K11253]
  H4c14 (97122): histone H4 [K11254]
  H3c8 (97908): histone H3.1 [K11253]
